Organism: Helicobacter canis NCTC 12740. Proteins placed by automatic annotation (unreviewed entries).

Sub-pathway: phenylpyruvate from prephenate
Step 1 of 1: prephenate dehydratase (EC 4.2.1.51); chorismate mutase (EC 5.4.99.5). Genes: HMPREF2087_01560 (V8CEE0)
  prephenate + H(+) = 3-phenylpyruvate + CO2 + H2O [RHEA:21648]
  chorismate = prephenate [RHEA:13897]

Pathway: L-phenylalanine biosynthesis (amino-acid biosynthesis) in Helicobacter canis NCTC 12740.
